Organism: Phyllostachys heterocycla
Source: PlantRegMap (part 3 of 3)
Method: promoter scan with the factor's binding motif, no further support

Genes with the motif in their promoter, continued:
PH01001810G0230, PH01001811G0140, PH01001814G0070, PH01001814G0130, PH01001814G0310, PH01001817G0090, PH01001818G0260, PH01001819G0290, PH01001822G0210, PH01001827G0140, PH01001827G0280, PH01001828G0100, PH01001829G0270, PH01001831G0240, PH01001832G0130, PH01001834G0080, PH01001834G0270, PH01001834G0310, PH01001837G0340, PH01001837G0370, PH01001838G0410, PH01001843G0200, PH01001845G0220, PH01001845G0340, PH01001845G0410,
PH01001845G0480, PH01001848G0050, PH01001852G0130, PH01001852G0400, PH01001858G0120, PH01001866G0440, PH01001866G0480, PH01001868G0110, PH01001870G0370, PH01001872G0090, PH01001873G0030, PH01001875G0190, PH01001876G0270, PH01001877G0390, PH01001879G0150, PH01001881G0030, PH01001881G0300, PH01001883G0240, PH01001885G0110, PH01001889G0220, PH01001890G0340, PH01001891G0370, PH01001894G0150, PH01001895G0410, PH01001896G0200,
PH01001896G0260, PH01001897G0360, PH01001902G0010, PH01001902G0020, PH01001902G0290, PH01001903G0020, PH01001903G0030, PH01001904G0370, PH01001907G0090, PH01001912G0140, PH01001912G0330, PH01001913G0150, PH01001914G0200, PH01001915G0220, PH01001917G0310, PH01001918G0350, PH01001927G0010, PH01001928G0180, PH01001930G0270, PH01001939G0120, PH01001939G0300, PH01001940G0100, PH01001943G0290, PH01001947G0140, PH01001947G0150,
PH01001947G0390, PH01001947G0400, PH01001948G0190, PH01001954G0120, PH01001954G0270, PH01001955G0160, PH01001955G0240, PH01001957G0020, PH01001958G0280, PH01001959G0010, PH01001961G0090, PH01001963G0190, PH01001963G0300, PH01001963G0360, PH01001965G0100, PH01001968G0050, PH01001972G0360, PH01001974G0340, PH01001975G0240, PH01001978G0240, PH01001981G0300, PH01001983G0100, PH01001983G0290, PH01001984G0080, PH01001984G0110,
PH01001985G0220, PH01001988G0060, PH01001990G0360, PH01001996G0380, PH01001998G0220, PH01002002G0310, PH01002002G0380, PH01002005G0300, PH01002007G0060, PH01002007G0190, PH01002008G0020, PH01002010G0100, PH01002010G0290, PH01002012G0310, PH01002016G0130, PH01002017G0200, PH01002018G0330, PH01002021G0200, PH01002022G0200, PH01002027G0250, PH01002028G0090, PH01002032G0060, PH01002033G0280, PH01002033G0310, PH01002035G0220,
PH01002035G0320, PH01002041G0350, PH01002045G0220, PH01002049G0150, PH01002049G0230, PH01002050G0070, PH01002050G0200, PH01002050G0280, PH01002053G0060, PH01002053G0300, PH01002056G0260, PH01002058G0060, PH01002058G0210, PH01002058G0310, PH01002064G0130, PH01002064G0150, PH01002074G0110, PH01002082G0040, PH01002082G0100, PH01002082G0240, PH01002083G0140, PH01002083G0210, PH01002091G0300, PH01002092G0410, PH01002103G0190,
PH01002103G0230, PH01002103G0240, PH01002103G0280, PH01002104G0350, PH01002107G0180, PH01002115G0100, PH01002119G0300, PH01002121G0280, PH01002121G0290, PH01002122G0040, PH01002122G0380, PH01002124G0100, PH01002124G0160, PH01002126G0150, PH01002127G0330, PH01002137G0030, PH01002139G0140, PH01002139G0190, PH01002142G0290, PH01002143G0030, PH01002143G0220, PH01002147G0180, PH01002148G0030, PH01002156G0080, PH01002156G0090,
PH01002157G0270, PH01002158G0240, PH01002159G0270, PH01002160G0110, PH01002160G0120, PH01002161G0290, PH01002164G0210, PH01002165G0010, PH01002166G0130, PH01002166G0360, PH01002167G0230, PH01002168G0040, PH01002168G0300, PH01002169G0300, PH01002169G0400, PH01002172G0180, PH01002178G0200, PH01002181G0070, PH01002182G0200, PH01002185G0090, PH01002187G0020, PH01002187G0150, PH01002189G0070, PH01002192G0250, PH01002197G0120,
PH01002199G0150, PH01002201G0230, PH01002203G0040, PH01002203G0080, PH01002203G0160, PH01002203G0230, PH01002204G0020, PH01002204G0210, PH01002204G0220, PH01002205G0140, PH01002212G0160, PH01002213G0250, PH01002213G0360, PH01002216G0030, PH01002220G0020, PH01002221G0290, PH01002222G0040, PH01002224G0180, PH01002226G0110, PH01002226G0250, PH01002227G0070, PH01002227G0330, PH01002227G0340, PH01002229G0040, PH01002238G0320,
PH01002238G0330, PH01002239G0180, PH01002240G0030, PH01002244G0140, PH01002245G0060, PH01002246G0200, PH01002246G0310, PH01002250G0270, PH01002251G0030, PH01002255G0390, PH01002259G0120, PH01002268G0190, PH01002269G0090, PH01002270G0240, PH01002278G0200, PH01002279G0050, PH01002281G0150, PH01002284G0240, PH01002285G0270, PH01002294G0240, PH01002295G0010, PH01002295G0060, PH01002295G0240, PH01002296G0060, PH01002298G0150,
PH01002298G0160, PH01002302G0070, PH01002310G0030, PH01002312G0230, PH01002312G0240, PH01002314G0160, PH01002317G0050, PH01002323G0320, PH01002324G0300, PH01002326G0350, PH01002328G0150, PH01002329G0030, PH01002329G0250, PH01002335G0290, PH01002336G0270, PH01002340G0150, PH01002341G0180, PH01002343G0100, PH01002343G0290, PH01002343G0320, PH01002346G0200, PH01002350G0160, PH01002350G0220, PH01002350G0270, PH01002352G0080,
PH01002353G0030, PH01002353G0040, PH01002353G0070, PH01002357G0110, PH01002361G0050, PH01002363G0020, PH01002364G0110, PH01002364G0120, PH01002367G0010, PH01002367G0060, PH01002374G0150, PH01002375G0240, PH01002377G0200, PH01002383G0120, PH01002388G0360, PH01002390G0050, PH01002390G0110, PH01002393G0120, PH01002394G0080, PH01002396G0010, PH01002397G0060, PH01002400G0020, PH01002403G0150, PH01002407G0070, PH01002407G0140,
PH01002412G0120, PH01002416G0140, PH01002417G0070, PH01002417G0180, PH01002418G0250, PH01002421G0280, PH01002424G0260, PH01002425G0240, PH01002426G0120, PH01002431G0090, PH01002434G0030, PH01002435G0260, PH01002437G0340, PH01002438G0090, PH01002441G0040, PH01002441G0120, PH01002442G0050, PH01002444G0270, PH01002447G0130, PH01002449G0320, PH01002452G0070, PH01002452G0120, PH01002456G0150, PH01002460G0150, PH01002461G0300,
PH01002472G0200, PH01002475G0070, PH01002482G0150, PH01002482G0180, PH01002483G0020, PH01002485G0110, PH01002488G0070, PH01002492G0030, PH01002492G0180, PH01002498G0040, PH01002501G0330, PH01002502G0070, PH01002506G0180, PH01002512G0020, PH01002513G0070, PH01002517G0190, PH01002517G0200, PH01002520G0130, PH01002524G0200, PH01002526G0340, PH01002527G0200, PH01002537G0190, PH01002540G0120, PH01002540G0170, PH01002544G0190,
PH01002545G0230, PH01002550G0070, PH01002554G0110, PH01002557G0050, PH01002558G0060, PH01002561G0100, PH01002562G0200, PH01002564G0170, PH01002569G0310, PH01002570G0180, PH01002570G0300, PH01002571G0130, PH01002582G0030, PH01002584G0110, PH01002584G0160, PH01002587G0030, PH01002592G0270, PH01002597G0070, PH01002603G0200, PH01002606G0160, PH01002609G0010, PH01002609G0030, PH01002610G0060, PH01002615G0310, PH01002618G0040,
PH01002620G0300, PH01002623G0110, PH01002623G0160, PH01002624G0180, PH01002626G0310, PH01002627G0250, PH01002632G0250, PH01002633G0080, PH01002634G0180, PH01002634G0200, PH01002634G0250, PH01002638G0070, PH01002639G0140, PH01002645G0100, PH01002645G0260, PH01002647G0160, PH01002648G0250, PH01002652G0230, PH01002653G0190, PH01002654G0090, PH01002656G0030, PH01002658G0010, PH01002661G0240, PH01002662G0130, PH01002663G0280,
PH01002666G0270, PH01002667G0100, PH01002667G0150, PH01002668G0050, PH01002673G0210, PH01002675G0140, PH01002677G0050, PH01002679G0230, PH01002682G0090, PH01002684G0020, PH01002684G0050, PH01002687G0220, PH01002688G0210, PH01002692G0240, PH01002698G0140, PH01002699G0120, PH01002701G0030, PH01002702G0240, PH01002703G0160, PH01002705G0090, PH01002706G0030, PH01002707G0030, PH01002709G0230, PH01002711G0110, PH01002711G0200,
PH01002714G0180, PH01002723G0020, PH01002723G0030, PH01002726G0060, PH01002728G0290, PH01002739G0330, PH01002743G0240, PH01002745G0300, PH01002747G0220, PH01002754G0240, PH01002755G0160, PH01002763G0010, PH01002763G0140, PH01002767G0210, PH01002773G0210, PH01002779G0040, PH01002783G0120, PH01002783G0220, PH01002784G0240, PH01002795G0230, PH01002799G0130, PH01002804G0180, PH01002804G0240, PH01002809G0210, PH01002813G0120,
PH01002818G0230, PH01002819G0060, PH01002820G0150, PH01002822G0190, PH01002824G0190, PH01002825G0080, PH01002825G0120, PH01002825G0140, PH01002827G0170, PH01002829G0140, PH01002840G0120, PH01002840G0240, PH01002841G0120, PH01002849G0030, PH01002849G0250, PH01002850G0010, PH01002851G0080, PH01002852G0120, PH01002853G0150, PH01002854G0020, PH01002855G0130, PH01002856G0130, PH01002860G0040, PH01002864G0040, PH01002864G0120,
PH01002868G0010, PH01002869G0190, PH01002870G0150, PH01002891G0050, PH01002899G0230, PH01002904G0190, PH01002905G0070, PH01002905G0180, PH01002908G0200, PH01002908G0270, PH01002909G0090, PH01002914G0030, PH01002916G0210, PH01002918G0100, PH01002919G0240, PH01002921G0110, PH01002925G0110, PH01002936G0100, PH01002938G0080, PH01002938G0160, PH01002950G0150, PH01002954G0020, PH01002955G0050, PH01002959G0130, PH01002961G0180,
PH01002963G0090, PH01002968G0110, PH01002968G0180, PH01002968G0230, PH01002971G0120, PH01002980G0130, PH01002982G0170, PH01002991G0090, PH01002993G0180, PH01002996G0020, PH01002998G0230, PH01002999G0080, PH01003005G0260, PH01003007G0250, PH01003018G0160, PH01003018G0200, PH01003021G0130, PH01003023G0160, PH01003023G0230, PH01003023G0320, PH01003024G0050, PH01003030G0280, PH01003036G0080, PH01003040G0200, PH01003043G0010,
PH01003045G0020, PH01003049G0180, PH01003053G0120, PH01003058G0170, PH01003059G0220, PH01003059G0230, PH01003062G0140, PH01003062G0190, PH01003064G0210, PH01003071G0070, PH01003073G0070, PH01003077G0180, PH01003081G0050, PH01003084G0110, PH01003092G0290, PH01003092G0300, PH01003098G0170, PH01003109G0070, PH01003109G0100, PH01003120G0170, PH01003123G0070, PH01003124G0210, PH01003125G0200, PH01003128G0160, PH01003129G0210,
PH01003130G0150, PH01003136G0020, PH01003142G0020, PH01003142G0200, PH01003143G0080, PH01003145G0030, PH01003158G0120, PH01003159G0060, PH01003162G0150, PH01003163G0170, PH01003163G0210, PH01003169G0020, PH01003169G0110, PH01003175G0130, PH01003179G0180, PH01003190G0060, PH01003190G0100, PH01003201G0020, PH01003201G0040, PH01003205G0140, PH01003207G0210, PH01003211G0130, PH01003223G0120, PH01003231G0190, PH01003231G0200,
PH01003237G0170, PH01003239G0150, PH01003240G0050, PH01003243G0250, PH01003247G0010, PH01003247G0020, PH01003258G0080, PH01003261G0020, PH01003267G0140, PH01003272G0100, PH01003273G0180, PH01003277G0140, PH01003280G0040, PH01003283G0240, PH01003284G0150, PH01003284G0180, PH01003289G0110, PH01003304G0090, PH01003310G0120, PH01003317G0100, PH01003328G0010, PH01003331G0020, PH01003332G0210, PH01003334G0030, PH01003334G0060,
PH01003344G0050, PH01003345G0100, PH01003348G0170, PH01003349G0010, PH01003350G0020, PH01003353G0080, PH01003355G0260, PH01003357G0100, PH01003357G0120, PH01003363G0150, PH01003368G0060, PH01003368G0120, PH01003372G0050, PH01003375G0030, PH01003380G0080, PH01003380G0220, PH01003392G0030, PH01003394G0070, PH01003394G0190, PH01003401G0160, PH01003408G0120, PH01003417G0090, PH01003422G0020, PH01003422G0180, PH01003429G0030,
PH01003429G0140, PH01003429G0150, PH01003436G0100, PH01003445G0010, PH01003445G0150, PH01003450G0070, PH01003451G0050, PH01003451G0100, PH01003451G0170, PH01003451G0240, PH01003454G0070, PH01003454G0110, PH01003460G0070, PH01003460G0140, PH01003460G0160, PH01003465G0070, PH01003477G0090, PH01003482G0100, PH01003482G0160, PH01003490G0030, PH01003490G0050, PH01003491G0110, PH01003491G0140, PH01003504G0190, PH01003505G0080,
PH01003505G0210, PH01003507G0140, PH01003509G0080, PH01003517G0020, PH01003524G0050, PH01003525G0130, PH01003526G0050, PH01003528G0050, PH01003531G0140, PH01003535G0170, PH01003539G0130, PH01003542G0170, PH01003543G0110, PH01003549G0160, PH01003559G0020, PH01003568G0010, PH01003569G0100, PH01003571G0210, PH01003572G0090, PH01003578G0170, PH01003580G0100, PH01003584G0150, PH01003594G0040, PH01003596G0040, PH01003601G0120,
PH01003602G0100, PH01003609G0110, PH01003616G0080, PH01003617G0070, PH01003618G0060, PH01003619G0010, PH01003644G0180, PH01003645G0140, PH01003652G0040, PH01003662G0200, PH01003670G0120, PH01003676G0030, PH01003683G0160, PH01003686G0060, PH01003687G0110, PH01003692G0010, PH01003695G0010, PH01003695G0320, PH01003704G0210, PH01003704G0250, PH01003710G0040, PH01003721G0150, PH01003722G0100, PH01003734G0050, PH01003734G0070,
PH01003734G0130, PH01003738G0010, PH01003742G0040, PH01003751G0100, PH01003756G0080, PH01003760G0060, PH01003761G0190, PH01003763G0110, PH01003786G0150, PH01003796G0120, PH01003796G0130, PH01003797G0070, PH01003805G0010, PH01003810G0080, PH01003817G0170, PH01003820G0150, PH01003824G0130, PH01003832G0080, PH01003832G0100, PH01003832G0130, PH01003836G0090, PH01003838G0010, PH01003849G0100, PH01003852G0090, PH01003854G0120,
PH01003857G0110, PH01003858G0070, PH01003875G0030, PH01003879G0070, PH01003880G0160, PH01003885G0100, PH01003890G0130, PH01003894G0070, PH01003898G0120, PH01003904G0140, PH01003914G0010, PH01003915G0040, PH01003917G0020, PH01003923G0120, PH01003943G0060, PH01003949G0080, PH01003949G0150, PH01003954G0110, PH01003963G0080, PH01003964G0010, PH01003966G0100, PH01003973G0140, PH01003980G0100, PH01003981G0020, PH01003994G0080,
PH01004002G0020, PH01004010G0010, PH01004013G0070, PH01004020G0070, PH01004021G0040, PH01004021G0080, PH01004022G0070, PH01004023G0160, PH01004024G0040, PH01004025G0090, PH01004032G0030, PH01004034G0030, PH01004034G0130, PH01004043G0170, PH01004047G0070, PH01004048G0080, PH01004053G0180, PH01004056G0040, PH01004061G0140, PH01004066G0100, PH01004078G0110, PH01004078G0140, PH01004090G0100, PH01004090G0110, PH01004094G0100,
PH01004097G0030, PH01004100G0170, PH01004103G0020, PH01004107G0090, PH01004114G0090, PH01004120G0030, PH01004128G0010, PH01004130G0100, PH01004130G0110, PH01004130G0180, PH01004134G0090, PH01004134G0130, PH01004135G0070, PH01004135G0080, PH01004193G0100, PH01004194G0060, PH01004197G0080, PH01004207G0110, PH01004209G0110, PH01004233G0070, PH01004245G0140, PH01004246G0080, PH01004253G0020, PH01004255G0200, PH01004270G0030,
PH01004270G0050, PH01004270G0150, PH01004275G0110, PH01004279G0090, PH01004280G0050, PH01004280G0170, PH01004284G0100, PH01004286G0070, PH01004295G0070, PH01004295G0090, PH01004307G0060, PH01004308G0070, PH01004320G0060, PH01004323G0010, PH01004323G0080, PH01004328G0130, PH01004329G0080, PH01004335G0060, PH01004339G0030, PH01004353G0020, PH01004360G0140, PH01004370G0070, PH01004378G0090, PH01004389G0090, PH01004390G0120,
PH01004392G0090, PH01004397G0080, PH01004397G0090, PH01004403G0020, PH01004403G0040, PH01004432G0030, PH01004445G0010, PH01004445G0050, PH01004446G0100, PH01004448G0100, PH01004452G0080, PH01004456G0020, PH01004461G0140, PH01004464G0120, PH01004481G0100, PH01004489G0050, PH01004497G0040, PH01004525G0030, PH01004525G0040, PH01004553G0080, PH01004574G0080, PH01004595G0120, PH01004598G0010, PH01004599G0160, PH01004602G0080,
PH01004607G0040, PH01004609G0080, PH01004610G0110, PH01004612G0030, PH01004615G0050, PH01004621G0030, PH01004625G0060, PH01004627G0080, PH01004630G0040, PH01004637G0120, PH01004638G0100, PH01004640G0020, PH01004640G0030, PH01004643G0060, PH01004653G0010, PH01004659G0040, PH01004659G0050, PH01004659G0090, PH01004686G0010, PH01004706G0090, PH01004711G0060, PH01004720G0080, PH01004729G0040, PH01004743G0110, PH01004749G0070,
PH01004759G0150, PH01004761G0040, PH01004769G0010, PH01004770G0010, PH01004779G0050, PH01004793G0070, PH01004822G0050, PH01004823G0140, PH01004829G0010, PH01004831G0060, PH01004835G0050, PH01004838G0030, PH01004840G0030, PH01004857G0110, PH01004865G0070, PH01004875G0030, PH01004883G0100, PH01004895G0050, PH01004915G0020, PH01004940G0110, PH01004961G0060, PH01004966G0100, PH01004969G0060, PH01004972G0050, PH01004973G0080,
PH01004976G0010, PH01004979G0080, PH01004983G0050, PH01005012G0050, PH01005013G0060, PH01005029G0040, PH01005033G0020, PH01005053G0070, PH01005081G0030, PH01005081G0080, PH01005108G0050, PH01005109G0090, PH01005112G0010, PH01005129G0100, PH01005130G0050, PH01005130G0070, PH01005187G0090, PH01005189G0020, PH01005227G0020, PH01005227G0050, PH01005233G0120, PH01005237G0010, PH01005246G0060, PH01005261G0040, PH01005277G0030,
PH01005309G0080, PH01005309G0090, PH01005326G0080, PH01005346G0020, PH01005352G0110, PH01005391G0020, PH01005397G0010, PH01005398G0010, PH01005411G0070, PH01005433G0070, PH01005436G0030, PH01005442G0070, PH01005459G0100, PH01005468G0070, PH01005469G0070, PH01005477G0050, PH01005484G0020, PH01005491G0050, PH01005499G0080, PH01005516G0020, PH01005522G0100, PH01005541G0050, PH01005560G0080, PH01005562G0100, PH01005565G0050,
PH01005567G0040, PH01005609G0070, PH01005694G0030, PH01005720G0010, PH01005724G0020, PH01005771G0040, PH01005783G0090, PH01005796G0030, PH01005811G0080, PH01005851G0010, PH01005876G0050, PH01005876G0060, PH01005896G0050, PH01005914G0060, PH01005933G0010, PH01005948G0070, PH01005955G0080, PH01005962G0040, PH01005966G0040, PH01005993G0010, PH01006005G0010, PH01006014G0050, PH01006027G0040, PH01006031G0060, PH01006045G0050,
PH01006070G0040, PH01006175G0030, PH01006176G0040, PH01006192G0010, PH01006201G0080, PH01006208G0040, PH01006228G0030, PH01006245G0040, PH01006257G0010, PH01006328G0050, PH01006330G0060, PH01006333G0040, PH01006350G0060, PH01006376G0030, PH01006486G0060, PH01006511G0040, PH01006512G0070, PH01006528G0020, PH01006594G0080, PH01006595G0030, PH01006598G0020, PH01006624G0010, PH01006702G0080, PH01006703G0020, PH01006712G0010,
PH01006726G0020, PH01006736G0030, PH01006796G0010, PH01006808G0070, PH01007026G0040, PH01007061G0020, PH01007064G0020, PH01007114G0040, PH01007181G0050, PH01007181G0060, PH01007191G0040, PH01007234G0010, PH01007320G0040, PH01007394G0020, PH01007469G0020, PH01007485G0020, PH01007626G0020, PH01007678G0020, PH01007752G0020, PH01007795G0050, PH01007818G0020, PH01007972G0020, PH01008005G0010, PH01008016G0010, PH01008064G0010,
PH01008325G0020, PH01008333G0020, PH01008379G0010, PH01008425G0010, PH01008425G0020, PH01008767G0010, PH01009045G0010, PH01009416G0010, PH01009580G0030, PH01009727G0010, PH01009771G0010, PH01009819G0010, PH01010110G0010, PH01010554G0010, PH01010574G0010, PH01010678G0010, PH01011016G0010, PH01011042G0020, PH01011138G0010, PH01011203G0010, PH01012226G0010, PH01012908G0010, PH01013008G0010, PH01013335G0010, PH01013787G0010,
PH01014988G0010, PH01015867G0010, PH01016771G0010, PH01019207G0010, PH01019336G0010, PH01022811G0010, PH01022832G0010, PH01023234G0010, PH01023678G0010, PH01024445G0010, PH01025921G0010, PH01027137G0010, PH01027760G0010, PH01028363G0010, PH01028510G0010, PH01029165G0010, PH01031653G0010, PH01031999G0010, PH01032364G0010, PH01033360G0010, PH01033497G0010, PH01034586G0010, PH01034863G0010, PH01035592G0010, PH01035718G0010,
PH01038273G0010, PH01040671G0010, PH01040761G0010, PH01042209G0010, PH01044240G0010, PH01044621G0010, PH01044665G0010, PH01045682G0010, PH01046747G0010, PH01046991G0010, PH01047573G0010, PH01047850G0010, PH01048430G0010, PH01049243G0010, PH01049744G0010, PH01052673G0010, PH01052843G0010, PH01065639G0010, PH01066199G0010, PH01067693G0010, PH01073698G0010, PH01074015G0010, PH01074589G0010, PH01075115G0010, PH01075329G0010,
PH01076749G0010, PH01077386G0010, PH01078407G0010, PH01078855G0010, PH01079158G0010, PH01079779G0010, PH01081087G0010, PH01081832G0010, PH01082816G0010, PH01082848G0010, PH01083427G0010, PH01083471G0010, PH01084156G0010, PH01084303G0010, PH01084482G0010, PH01084899G0010, PH01085210G0010, PH01086106G0010, PH01086314G0010, PH01086369G0010, PH01086596G0010, PH01087490G0010, PH01087750G0010, PH01088680G0010, PH01089721G0010,
PH01090052G0010, PH01093156G0010, PH01093283G0010, PH01094518G0010, PH01095084G0010, PH01098998G0010, PH01104322G0010, PH01107020G0010, PH01125242G0010, PH01128678G0010, PH01132769G0010, PH01134581G0010, PH01134604G0010, PH01134634G0010, PH01139026G0010, PH01142227G0010, PH01145768G0010, PH01145882G0010, PH01146534G0010, PH01148782G0010, PH01148787G0010, PH01150089G0010, PH01150099G0010, PH01150981G0010, PH01151607G0010,
PH01152362G0010, PH01152382G0010, PH01152892G0010, PH01154788G0010, PH01154970G0010, PH01155338G0010, PH01155900G0010, PH01155911G0010, PH01156283G0010, PH01156540G0010, PH01156670G0010, PH01157297G0010, PH01157414G0010, PH01157768G0010, PH01157788G0010, PH01158466G0010, PH01158876G0010, PH01159023G0010, PH01159120G0010, PH01159726G0010, PH01160333G0010, PH01160804G0010, PH01161537G0010, PH01161603G0010, PH01162164G0010,
PH01162672G0010, PH01162872G0010, PH01163051G0010, PH01163386G0010, PH01164434G0010, PH01164863G0010, PH01165045G0010, PH01167425G0010, PH01167993G0010, PH01168667G0010, PH01168752G0010, PH01168997G0010, PH01169704G0010, PH01169841G0010, PH01172023G0010, PH01172213G0010, PH01172955G0010, PH01173456G0010, PH01173523G0010, PH01174035G0010, PH01174443G0010, PH01175427G0010, PH01175643G0010, PH01175802G0010, PH01176376G0010,
PH01178334G0010, PH01178785G0010, PH01180128G0010, PH01180739G0010, PH01182161G0010, PH01182528G0010, PH01182972G0010, PH01183803G0010, PH01184738G0010, PH01186739G0010, PH01188597G0010, PH01190367G0010, PH01190965G0010, PH01193344G0010, PH01195697G0010, PH01198176G0010, PH01202195G0010, PH01203102G0010, PH01209874G0010, PH01210328G0010, PH01211239G0010, PH01213953G0010, PH01215887G0010, PH01216882G0010, PH01221989G0010,
PH01224347G0010, PH01226593G0010, PH01229360G0010, PH01234973G0010, PH01239508G0010, PH01239708G0010, PH01240917G0010, PH01243124G0010, PH01244231G0010, PH01246511G0010, PH01247442G0010, PH01248306G0010, PH01249411G0010, PH01250825G0010, PH01251073G0010, PH01252161G0010, PH01252181G0010, PH01252287G0010, PH01257269G0010, PH01257543G0010, PH01257556G0010, PH01258086G0010, PH01260002G0010, PH01260580G0010, PH01262588G0010,
PH01262640G0010, PH01263067G0010, PH01264382G0010, PH01265208G0010, PH01265997G0010, PH01266103G0010, PH01266125G0010, PH01266783G0010, PH01268895G0010, PH01269246G0010, PH01269312G0010, PH01269467G0010, PH01272512G0010, PH01275960G0010, PH01276401G0010, PH01277904G0010, PH01278104G0010

Regulon: PH01000182G0630 targets
